A KEGG organism pathway
Organism: Aeribacillus pallidus (Prokaryotes > Bacteria > Bacilli > Aeribacillus)
Genes are placed on KEGG's reference pathway by orthology. The organism may not use every step.
Only part of this genome's gene assignments is listed here.

Interactions and regulation (reference wiring, genes placed by orthology):
Key: -> activation, -| inhibition, => induced expression, =| repressed expression, --- binding, -+- dissociation, ..> indirect effect, -/- lost interaction, ... state change.
AP3564_09505 [luxS] is linked to R-THMF (relation type not given)

Genes:
AP3564_17165: anthranilate synthase component I [K01657; EC 4.1.3.27]
AP3564_19175: long-chain fatty acid--CoA ligase [K01897; EC 6.2.1.3]
AP3564_02950: branched-chain amino acid ABC transporter permease [K01998]
AP3564_04350: branched-chain amino acid ABC transporter permease [K01998]
AP3564_00295: ABC transporter permease [K01999]
AP3564_08375: preprotein translocase subunit SecA [K03070; EC 7.4.2.8]
AP3564_05825: preprotein translocase subunit SecY [K03076]
AP3564_16335: signal recognition particle protein [K03106; EC 3.6.5.4]
AP3564_09505: S-ribosylhomocysteine lyase [K07173; EC 4.4.1.21]
AP3564_09205: hypothetical protein [K07680; EC 2.7.13.3]
AP3564_07650: DNA-binding response regulator [K07692]
AP3564_17470: riboflavin biosynthesis protein RibD [K11752; EC 3.5.4.26, 1.1.1.193]
AP3564_18740: protein translocase subunit SecDF [K12257]
AP3564_14160: MBL fold metallo-hydrolase [K13075; EC 3.1.1.81]
AP3564_14490: histidine kinase [K20487; EC 2.7.13.3]

The pathway described above: Quorum sensing - Aeribacillus pallidus
KEGG pathway apak02024
Class: Cellular Processes > Cellular community - prokaryotes

Quorum sensing (QS) is a regulatory system that allows bacteria to share information about cell density and adjust gene expression accordingly. All QS bacteria produce and release chemical signal molecules called autoinducers (AIs) that increase in concentration as a function of cell density. The most commonly studied AIs belong to one of the following three categories: acylated homoserine lactones, also referred to as AI-1, used by Gram-negative bacteria; peptide signals, used by Gram-positive bacteria; and AI-2, used by both Gram-negative and Gram-positive bacteria. QS can be divided into at least 4 steps: production of AIs by the bacterial cell; release of AIs, either actively or passively, into the surrounding environment; recognition of AIs by specific receptors; and leading to changes in gene regulation once they exceed a threshold concentration. The processes controlled by QS include virulence, competence, conjugation, antibiotic production, motility, sporulation, and biofilm formation.
